A KEGG organism pathway
Organism: Macrococcoides caseolyticum (Prokaryotes > Bacteria > Bacilli > Macrococcoides)
The steps and any description are KEGG's general ones. This genome's genes are matched to them by orthology.

Reactions:
- Gangliotriaosylceramide-II3 sulfate => Lactosylceramide sulfate. Gangliotriaosylceramide-II3 sulfate + H2O <=> Lactosylceramide sulfate + N-Acetyl-D-galactosamine (R12963, EC 3.2.1.52). Catalysed by hexosaminidase: MCCL_0979.
- Globoside => alpha-D-Galactosyl-(1->4)-beta-D-galactosyl-(1->4)-beta-D-glucosyl-(1<->1)-ceramide. alpha-D-Galactosyl-(1->4)-beta-D-galactosyl-(1->4)-beta-D-glucosyl-(1<->1)-ceramide + N-Acetyl-D-galactosamine <=> Globoside + H2O (R04184, EC 3.2.1.52). Catalysed by hexosaminidase: MCCL_0979.
- N-Acetyl-D-galactosaminyl-(N-acetylneuraminyl)-D-galactosyl-D-glucosylceramide => GM3. N-Acetyl-D-galactosaminyl-(N-acetylneuraminyl)-D-galactosyl-D-glucosylceramide + H2O <=> GM3 + N-Acetyl-D-galactosamine (R04586, EC 3.2.1.52). Catalysed by hexosaminidase: MCCL_0979.
- GA2 => Lactosylceramide. GA2 + H2O <=> Lactosylceramide + N-Acetyl-D-galactosamine (R03492, EC 3.2.1.52). Catalysed by hexosaminidase: MCCL_0979.

This pathway is Sphingolipid metabolism - Macrococcoides caseolyticum.
KEGG pathway mcl00600
Class: Metabolism > Lipid metabolism
